Boeremia exigua MPI-SDFR-AT-0100 v1.0 (Boeex1)
==============================================

Carbohydrate-active enzymes of this genome, by CAZy family (JGI protein ids).
Taxonomy ID: 749465
Lineage: cellular organisms; Eukaryota; Opisthokonta; Fungi; Dikarya; Ascomycota; saccharomyceta; Pezizomycotina; leotiomyceta; dothideomyceta; Dothideomycetes; Pleosporomycetidae; Pleosporales; Pleosporineae; Didymellaceae; Boeremia
PMID: 34893598
Glycoside Hydrolases (GH) in 312 proteins; GlycosylTransferases (GT) in 108 proteins; Polysaccharide Lyases (PL) in 40 proteins; Carbohydrate Esterases (CE) in 39 proteins; Auxiliary Activitys (AA) in 97 proteins; Carbohydrate-Binding Modules (CBM) in 71 proteins

GH1 (5): 125718; 112422; 461102; 446178; 418896
GH2 (7): 305306; 346396; 408431; 444199; 209978; 462370; 386207
GH3 (18): 351615; 400764; 458174; 156595; 391040; 376997; 196553; 441571; 308856; 77598; 90557; 226006; 336876; 421810; 402360; 311104; 341767; 324217
GH5 (24): 37241; 127789; 133568; 7230; 353465; 340739; 412852; 139434; 441601; 366448; 309622; 439397; 98418; 433752; 81242; 347985; 450028; 459735; 378697; 309819; 433205; 426041; 461932; 118651
GH6 (3): 460577; 220915; 134123
GH7 (3): 394447; 72154; 125646
GH10 (3): 320179; 125619; 457683
GH11 (2): 437468; 125562
GH12 (2): 433893; 299525
GH13 (6): 430545; 401852; 320825; 326257; 437730; 84760
GH13+CBM20 (1): 454425
GH13+GH133 (1): 369663
GH15 (2): 404648; 300763
GH15+CBM20 (1): 314976
GH16 (15): 325534; 407286; 431250; 96373; 363249; 33262; 415326; 310896; 466043; 180873; 214209; 303278; 35050; 149379; 443334
GH17 (8): 233942; 151175; 207858; 74439; 382882; 142092; 447175; 320478
GH18 (7): 435406; 450622; 393845; 390629; 425280; 415214; 280299
GH18+CBM18 (1): 17441
GH20 (3): 336857; 146117; 349251
GH27 (3): 184496; 306529; 51389
GH27+CBM35 (1): 312686
GH27+CBMnc (1): 333767
GH28 (15): 427878; 19234; 451278; 90809; 457457; 322068; 442065; 347429; 143838; 412519; 183166; 126769; 180198; 123698; 444445
GH29 (1): 461164
GH31 (10): 424470; 97879; 398361; 337548; 99376; 178209; 303982; 433179; 431590; 395715
GH32 (2): 147106; 304053
GH32+CBM38 (1): 3902
GH35 (7): 368753; 39233; 472644; 442769; 464780; 56562; 371902
GH36 (2): 465061; 172864
GH37 (2): 90952; 397169
GH38 (1): 333573
GH43 (11): 325235; 469083; 209807; 393089; 473993; 434171; 75676; 125044; 467244; 354433; 299106
GH43+CBM35 (2): 454947; 301766
GH43+CBM91 (7): 358491; 41756; 461128; 1363; 415409; 322141; 430199
GH43+CBMnc (2): 308657; 324129
GH43+GH43 (1): 433905
GH45 (2): 317679; 301446
GH47 (11): 147765; 61173; 173336; 87445; 392427; 308196; 396421; 321176; 406048; 353492; 324031
GH51 (3): 370760; 184061; 463561
GH53 (2): 176261; 305107
GH54+CBM42 (1): 381851
GH55 (5): 385838; 365988; 384042; 441496; 414409
GH62 (1): 317326
GH63 (2): 430887; 389015
GH64 (1): 407572
GH65+CBMnc (1): 181703
GH71 (2): 372687; 354333
GH71+CBM24+CBM24+CBM24 (1): 338370
GH72 (5): 51893; 73494; 425512; 123171; 195263
GH72+CBM43 (2): 144836; 70185
GH76 (9): 21776; 127979; 392554; 407902; 34142; 465446; 18354; 455424; 310180
GH78 (10): 99086; 471172; 426042; 410804; 384820; 443062; 184804; 384661; 455266; 44804
GH79 (2): 72052; 357867
GH81 (2): 7677; 310205
GH85 (1): 302744
GH88 (3): 333807; 365672; 323545
GH92 (4): 123765; 183735; 363359; 349025
GH93 (4): 388056; 397462; 322309; 196315
GH94 (1): 449984
GH95 (2): 448181; 358837
GH105 (5): 93664; 473371; 61560; 398873; 384404
GH114 (1): 74610
GH115 (2): 128582; 474304
GH125 (3): 73942; 467402; 23539
GH127 (2): 176977; 230345
GH128 (5): 300387; 153374; 458839; 384248; 291040
GH131 (2): 215074; 1907
GH132 (1): 313282
GH134 (1): 318092
GH135 (4): 69041; 345548; 185493; 404947
GH142 (1): 299501
GH146 (1): 453212
GH152 (1): 440343
GH154 (3): 429290; 452069; 363223
GHnc (7): 5551; 360184; 400601; 91334; 382753; 373961; 134161
GT1 (14): 417870; 382665; 360679; 443679; 415406; 133453; 334615; 117153; 404896; 90505; 393530; 380964; 387767; 412072
GT2 (16): 202797; 423175; 350012; 368899; 471836; 346875; 190325; 391853; 435709; 48194; 194491; 361275; 397415; 336288; 190397; 301275
GT3 (1): 387619
GT4 (6): 389126; 428732; 22571; 404134; 446230; 377642
GT8 (7): 389968; 388809; 395530; 176756; 456973; 383303; 312640
GT15 (4): 364619; 444241; 463891; 373303
GT17 (1): 391487
GT20 (3): 2193; 14295; 193749
GT21 (1): 123929
GT22 (4): 299488; 355899; 426075; 129414
GT24 (1): 439119
GT31 (1): 66962
GT32 (5): 383331; 217971; 388150; 18365; 450059
GT33 (1): 371168
GT34 (4): 378331; 307641; 365144; 307652
GT35 (1): 188722
GT39 (3): 432895; 399757; 102750
GT41 (1): 454502
GT48 (1): 144727
GT50 (1): 363857
GT55 (1): 209906
GT57 (2): 332847; 425256
GT58 (1): 71865
GT59 (1): 129268
GT62 (3): 337039; 449935; 69977
GT66 (1): 356384
GT69 (4): 435525; 327785; 149366; 434642
GT71 (2): 306139; 456990
GT76 (1): 309344
GT90 (2): 392273; 406747
GTnc (14): 315196; 341517; 396794; 112783; 196488; 334907; 458769; 305869; 337146; 447763; 183748; 432834; 412145; 408066
PL1 (13): 90491; 412492; 415149; 133118; 132089; 100131; 191074; 465627; 461837; 351464; 411707; 448367; 404589
PL1+CBM1 (1): 328035
PL3 (15): 10057; 459901; 375258; 310991; 361721; 426781; 342232; 222868; 430226; 462243; 311772; 433369; 55025; 344716; 425500
PL4 (5): 332385; 400330; 405500; 419799; 435655
PL7 (1): 382829
PL9 (2): 407308; 174242
PL11 (1): 440379
PL26 (1): 423870
PL42 (1): 448476
CE1 (3): 111610; 433095; 461225
CE2 (1): 181975
CE3 (1): 70872
CE4 (3): 377449; 130485; 453819
CE5 (11): 433861; 90910; 317857; 318159; 194742; 223450; 128641; 160499; 214441; 437027; 358471
CE8 (5): 437623; 132165; 437619; 126683; 406914
CE9 (2): 475143; 400854
CE12 (5): 442233; 144294; 475515; 420032; 438718
CE16 (2): 174933; 445809
CEnc (1): 120594
AA1 (9): 14204; 336351; 400131; 25893; 298535; 375979; 59352; 162570; 331023
AA2 (9): 176802; 342402; 445689; 438034; 101831; 432568; 310997; 98365; 388679
AA3 (32): 431474; 401471; 411526; 447214; 175501; 391698; 325115; 458005; 312123; 359296; 134941; 191076; 93438; 387539; 384610; 27716; 302060; 416615; 404021; 431318; 1404; 455003; 432110; 122528; 134587; 447401; 401778; 463942; 19746; 104007; 315795; 310591
AA4 (1): 470102
AA5 (3): 183330; 432024; 318851
AA6 (1): 391203
AA7 (2): 56485; 444512
AA8+AA3 (2): 437223; 353168
AA8+AA3+CBM1 (1): 335430
AA9 (20): 471611; 323960; 74342; 386087; 14303; 212196; 460335; 421812; 445295; 99961; 415284; 38326; 307047; 235412; 99538; 230912; 1045; 310213; 124483; 280434
AA9+CBM1 (3): 307547; 375734; 366609
AA11 (5): 24675; 39111; 58356; 125423; 398893
AA12 (1): 417452
AA13+CBM20 (1): 189822
AA16 (2): 103211; 404883
CBM1 (1): 378803
CBM1+GH10 (1): 116907
CBM1+GH5 (1): 76405
CBM18 (1): 448560
CBM18+CBM18 (1): 345910
CBM18+CBM18+AA7 (1): 302217
CBM18+CBM18+CBM18 (3): 317240; 452745; 65702
CBM18+CBM18+CBM18+AA5 (1): 316636
CBM18+CBM18+GH18 (5): 440405; 457082; 473724; 454613; 304759
CBM18+CE4 (2): 67322; 466726
CBM18+CE4+CBM18+CBM18+CBM18 (2): 55898; 402308
CBM18+GH16 (1): 305143
CBM18+GH18 (2): 444982; 309204
CBM21 (1): 207921
CBM35 (1): 475756
CBM35+GH26 (1): 445992
CBM48 (1): 361896
CBM48+GH13 (1): 420887
CBM50 (2): 389209; 313463
CBM50+CBM18+GH18 (1): 475193
CBM50+CBM50 (1): 148661
CBM50+CBM50+CBM50 (2): 475195; 305106
CBM50+CBM50+CBM50+CBM18+GH18 (1): 454971
CBM50+CBM50+CBM50+CBM50 (2): 414807; 454629
CBM50+CBM50+CBM50+CBM50+CBM50 (1): 222242
CBM63 (1): 415043
CBM87+CE18 (1): 322017
CBMnc (2): 397872; 447077